Gut microbiome atlas model msp_0587, a genome-scale metabolic model of unclassified Fusobacterium (metagenomic species pangenome msp_0587): subsystems with one or two reactions
The model file names no subsystems; reactions are grouped by the subsystem or pathway that their identifiers have in BiGG, VMH, KEGG or MetaCyc, so a group may be only a fragment of its pathway.

(aminomethyl)phosphonate degradation
- H2O + PPi -> 2 Phosphate + 2 H+ in the cytosol. Pyrophosphate phosphohydrolase (EC 3.6.1.1), no gene assigned.

pyruvate fermentation to acetate and lactate I
- NAD + CoA + Pyruvate -> NADH + CO2 + Acetyl-CoA in the cytosol. pyruvate:NAD+ 2-oxidoreductase (CoA-acetylating) (EC 1.2.4.1, 1.8.1.4, 2.3.1.12, 1.2.1.51), no gene assigned.

superoxide radicals degradation
- 2 O2- -> O2 + H2O2 in the cytosol. Superoxide:superoxide oxidoreductase (EC 1.15.1.1), no gene assigned.

glucose and glucose-1-phosphate degradation
- H2O + Glucose-1-phosphate -> Phosphate + D-Glucose + H+ in the cytosol. D-Glucose-1-phosphate phosphohydrolase (EC 3.1.3.10), no gene assigned.

Carbon fixation pathways in prokaryotes
- Acetyl-CoA + Oxaloacetate -> (3S)-Citryl-CoA in the cytosol. (3S)-Citryl-CoA oxaloacetate-lyase (EC 4.1.3.34), no gene assigned.
- NADPH + H+ + Acrylyl-CoA -> NADP + Propionyl-CoA in the cytosol. rxn00668 (EC 1.3.1.-), no gene assigned.

D-Alanine metabolism
- L-Alanine <-> D-Alanine in the cytosol. L-Alanine racemase (EC 5.1.1.1), no gene assigned.
- ATP + 2 D-Alanine -> ADP + Phosphate + H+ + Ala-Ala in the cytosol. D-AlanineD-Alanine ligase (ADP-forming) (EC 6.3.2.4), no gene assigned.

superpathway of chorismate metabolism
- H2O + GTP -> Formate + H+ + 7,8-Dihydroneopterin 3'-triphosphate in the cytosol. GTP 7,8-8,9-dihydrolase (EC 3.5.4.16), no gene assigned.

beta-Alanine metabolism
- H2O + NAD + 3-Aminopropanal -> NADH + 2 H+ + beta-Alanine in the cytosol. beta-Aminopropion aldehyde:NAD+ oxidoreductase (EC 1.2.1.3), no gene assigned.
- Acrylyl-CoA + FADH2 -> FAD + Propionyl-CoA in the cytosol. Propanoyl-CoA:(acceptor) 2,3-oxidoreductase (EC 1.3.99.3), no gene assigned.

glycerol degradation V
- Phosphoenolpyruvate + Glycerone -> Pyruvate + Glycerone-phosphate in the cytosol. Phosphoenolpyruvate:glycerone phosphotransferase (EC 2.7.1.121), no gene assigned.

choline-O-sulfate degradation
- H2O + Choline sulfate -> Sulfate + H+ + Choline in the cytosol. Choline sulfate sulfohydrolase (EC 3.1.6.6), no gene assigned.

Carbon fixation in photosynthetic organisms
- D-fructose-6-phosphate + Glyceraldehyde3-phosphate <-> D-Xylulose5-phosphate + D-Erythrose4-phosphate in the cytosol. D-Fructose 6-phosphate:D-glyceraldehyde-3-phosphate glycolaldehyde (EC 2.2.1.1), no gene assigned.
- Sedoheptulose 1,7-bisphosphate <-> Glycerone-phosphate + D-Erythrose4-phosphate in the cytosol. Sedoheptulose 1,7-bisphosphate D-glyceraldehyde-3-phosphate-lyase (EC 4.1.2.13), no gene assigned.

Inositol phosphate metabolism
- H2O + Inositol 1-phosphate -> Phosphate + H+ + L-Inositol in the cytosol. myo-Inositol 1-phosphate phosphahydrolase (EC 3.1.3.25), no gene assigned.
- H2O + Inositol 4-phosphate -> Phosphate + H+ + L-Inositol in the cytosol. myo-Inositol 4-phosphate phosphahydrolase (EC 3.1.3.25), no gene assigned.

Synthesis and degradation of ketone bodies
- HMG-CoA <-> Acetyl-CoA + Acetoacetate in the cytosol. (S)-3-Hydroxy-3-methylglutaryl-CoA acetoacetate-lyase (EC 4.1.3.4), no gene assigned.

superpathway of (Kdo)2-lipid A biosynthesis
- D-Arabinose5-phosphate <-> D-Ribulose5-phosphate in the cytosol. D-Arabinose-5-phosphate ketol-isomerase (EC 5.3.1.13), no gene assigned.

succinoglycan biosynthesis
- UDP-galactose + Undecaprenylphosphate <-> UMP + alpha-D-Galactosyl-diphosphoundecaprenol in the cytosol. UDP galactose:undecaprenyl-phosphate galactose phosphotransferase (EC 2.7.8.6), no gene assigned.

4-hydroxyphenylacetate degradation
- 4-Hydroxy-2-ketopimelate <-> Pyruvate + 4-Oxobutanoate in the cytosol. 4-hydroxy-2-oxo-heptandioate succinate semialdehyde-lyase (EC 4.1.2.-), no gene assigned.

sedoheptulose bisphosphate bypass
- ATP + Sedoheptulose7-phosphate -> ADP + Sedoheptulose 1,7-bisphosphate in the cytosol. ATP:Sedoheptulose 7-phosphate 1-phosphotransferase (EC 2.7.1.11), no gene assigned.

L-lysine biosynthesis I
- Pyruvate + L-Aspartate4-semialdehyde -> 2 H2O + H+ + Dihydrodipicolinate in the cytosol. L-Aspartate-4-semialdehyde hydro-lyase (adding pyruvate and (EC 4.2.1.52), no gene assigned.

phenylmercury acetate degradation
- NADP + Hg -> NADPH + H+ + Hg2+ in the cytosol. Hg:NADP+ oxidoreductase (EC 1.16.1.1), no gene assigned.

superpathway of pentose and pentitol degradation
- D-Arabinonate -> H2O + 2-Dehydro-3-deoxy-D-xylonate in the cytosol. D-Arabinonate hydro-lyase (EC 4.2.1.5), no gene assigned.

Penicillin and cephalosporin biosynthesis
- H2O + Cephalosporin C -> Acetate + H+ + Deacetylcephalosporin C in the cytosol. Cephalosporin-C acetylhdrolase (EC 3.1.1.41), no gene assigned.
- H2O + Penam -> H+ + Penicilloic acid in the cytosol. Penicillin hydrolase (EC 3.5.2.6), no gene assigned.

L-asparagine degradation III (mammalian)
- H2O + N4-(Acetyl-beta-D-glucosaminyl)asparagine <-> L-Aspartate + H+ + N-Acetyl-beta-D-glucosaminylamine in the cytosol. N4-(beta-N-Acetyl-D-glucosaminyl)-L-asparagine amidohydrolase (EC 3.5.1.26), no gene assigned.

arachidonate metabolites biosynthesis
- H2O + Leukotriene C4 <-> L-Glutamate + LTD4 in the cytosol. (5-Glutamyl)-peptide:amino-acid 5-glutamyltransferase (EC 2.3.2.2), no gene assigned.

Steroid hormone biosynthesis
- H2O + Estrone 3-sulfate -> Sulfate + H+ + Estrone in the cytosol. Estrone 3-sulfate sulfohydrolase (EC 3.1.6.1), no gene assigned.

lactose degradation II
- H2O + 3-Ketolactose -> beta-D-Glucose + 3-Keto-beta-D-galactose in the cytosol. 3-Ketolactose galactohydrolase (EC 3.2.1.23), no gene assigned.

Valine, leucine and isoleucine biosynthesis
- 2,3-Dihydroxy-3-methylvalerate -> H2O + 3MOP in the cytosol. (R)-2,3-Dihydroxy-3-methylpentanoate hydro-lyase (EC 4.2.1.9), no gene assigned.

acetyl-CoA fermentation to butanoate II
- NADPH + H+ + Acetoacetyl-CoA -> NADP + 3-Hydroxybutanoyl-CoA in the cytosol. (S)-3-Hydroxybutanoyl-CoA:NADP+ oxidoreductase (EC 1.1.1.157), no gene assigned.

Butirosin and neomycin biosynthesis
- NADH + FMN + H+ -> NAD + FMNH2 in the cytosol. FMNH2:NAD+ oxidoreductase (EC 1.5.1.29), no gene assigned.
- NADPH + FMN + H+ -> NADP + FMNH2 in the cytosol. FMNH2:NADP+ oxidoreductase (EC 1.5.1.29), no gene assigned.

Limonene and pinene degradation
- H2O + NAD + Perillaldehyde -> NADH + 2 H+ + Perillic acid in the cytosol. Aldehyde:NAD+ oxidoreductase (EC 1.2.1.3), no gene assigned.

Polyketide sugar unit biosynthesis
- 2-Oxoglutarate + dTDP-3-amino-3,4,6-trideoxy-D-glucose -> L-Glutamate + dTDP-3-oxo-4,6-dideoxy-D-glucose in the cytosol. rxn04288 (EC 2.6.1.-), no gene assigned.
- 2 S-Adenosyl-L-methionine + dTDP-3-amino-3,6-dideoxy-D-glucose -> 2 S-Adenosyl-homocysteine + 2 H+ + dTDP-D-mycaminose in the cytosol. rxn04301 (EC 2.1.1.235), no gene assigned.

Isoflavonoid biosynthesis
- NADPH + H+ + 2'-Hydroformononetin <-> NADP + Vestitone in the cytosol. vestitone:NADP+ oxidoreductase (EC 1.3.1.45), no gene assigned.

Biosynthesis of ansamycins
- ribose-5-phosphate + Aminofructose 6-phosphate -> Sedoheptulose7-phosphate + Iminoerythrose 4-phosphate in the cytosol. sedoheptulose-7-phosphate:D-glyceraldehyde-3-phosphate (EC 2.2.1.1), no gene assigned.

Naphthalene degradation
- NADH + H+ + 1-Naphthaldehyde -> NAD + 1-Naphthalenemethanol in the cytosol. alcohol:NAD+ oxidoreductase (EC 1.1.1.1), no gene assigned.
- NADH + H+ + 2-Naphthaldehyde -> NAD + (2-Naphthyl)methanol in the cytosol. alcohol:NAD+ oxidoreductase (EC 1.1.1.1), no gene assigned.

adenosylcobalamin biosynthesis II (aerobic)
- S-Adenosyl-homocysteine + H+ + Precorrin 2 -> S-Adenosyl-L-methionine + Precorrin 1 in the cytosol. S-adenosyl-L-methionine:precorrin-1 C-methyltransferase (EC 2.1.1.107), no gene assigned.
- S-Adenosyl-homocysteine + H+ + Precorrin 1 -> S-Adenosyl-L-methionine + UroporphyrinogenIII in the cytosol. S-adenosyl-L-methionine:uroporphyrinogen-III C-methyltransferase (EC 2.1.1.107), no gene assigned.

oxalate degradation II
- Oxalate + Formyl-CoA <-> Formate + Oxalyl-CoA in the cytosol. formyl-CoA:oxalate CoA-transferase (EC 2.8.3.16), no gene assigned.

tetrahydropteridine recycling
- NAD + Tetrahydropteridine -> NADH + H+ + Dihydropteridine in the cytosol. 5,6,7,8-tetrahydropteridine:NADH+ oxidoreductase (EC 1.5.1.34), no gene assigned.
- NADP + Tetrahydropteridine -> NADPH + H+ + Dihydropteridine in the cytosol. 5,6,7,8-tetrahydropteridine:NADPH+ oxidoreductase (EC 1.5.1.34), no gene assigned.

long-chain fatty acid activation
- ATP + CoA + H+ + Myristic acid -> PPi + AMP + Myristoyl-CoA in the cytosol. fatty-acid--CoA ligase (tetradecanoate) (EC 6.2.1.3), no gene assigned.

N-Glycan biosynthesis
- GDP-mannose + Dolichyl phosphate <-> GDP + Dolichyl phosphate D-mannose in the cytosol. GDPmannose:dolichyl-phosphate O-beta-D-mannosyltransferase (EC 2.4.1.83), no gene assigned.

Citrate cycle (TCA cycle)
- Succinate + Q <-> Fumarate + QH2 in the cytosol. Succinate:ubiquinone oxidoreductase (EC 1.3.5.1), no gene assigned.
- CoA + 2-Oxoglutarate + 2 Oxidizedferredoxin -> CO2 + 2 H+ + Succinyl-CoA + 2 Reducedferredoxin in the cytosol. 2-oxoglutarate:ferredoxin oxidoreductase (decarboxylating) (EC 1.2.7.3), no gene assigned.

Ether lipid metabolism
- Acyl-CoA + 1-Alkyl-sn-glycero-3-phosphate -> CoA + 2-Acyl-1-alkyl-sn-glycero-3-phosphate in the cytosol. Acetyl-CoA:1-alkyl-sn-glycero-3-phosphate 2-O-acetyltransferase (EC 2.3.1.51), no gene assigned.

Salmonella enterica serotype O:4 O antigen biosynthesis (group B1)
- CDP-abequose + D-Mannosyl-L-rhamnosyl-D-galactose-1-diphospholipid <-> CDP + D-Abequosyl-D-mannosyl-rhamnosyl-D-galactose-1-diphospholipid in the cytosol. CDPabequose:D-mannosyl-L-rhamnosyl-D-galactose-1-diphospholipid (EC 2.4.1.60), no gene assigned.

UREA CYCLE
- 2 ATP + NH3 + H2CO3 -> 2 ADP + Phosphate + H+ + Carbamoylphosphate in the cytosol. rxn07456 (EC 6.3.5.5), no gene assigned.

Biosynthesis of unsaturated fatty acids
- NADPH + H+ + 3-Oxostearoyl-CoA -> NADP + 3-Hydroxystearoyl-CoA in the cytosol. rxn07573 (EC 1.1.1.-), no gene assigned.

Geraniol degradation
- 3-Hydroxy-3-(4-methylpent-3-en-1-yl)glutaryl-CoA <-> Acetate + 7-Methyl-3-oxo-6-octenoyl-CoA in the cytosol. 3-hydroxy-3-(4-methylpent-3-en-1-yl)glutaryl-CoA acetate-lyase (EC 4.1.99.-, 4.1.3.26), no gene assigned.

heptadecane biosynthesis
- ATP + H+ + ocdca + ACP <-> PPi + AMP + Octadecanoyl-ACP in the cytosol. acyl-[acyl-carrier-protein] synthetase  (n-C18:0) (EC 6.2.1.20), no gene assigned.

9-decynoate biosynthesis
- ATP + H+ + Decanoate + ACP <-> PPi + AMP + Decanoyl-ACP in the cytosol. acyl-[acyl-carrier-protein] synthetase  (n-C10:0) (EC 6.2.1.20), no gene assigned.

superpathway of cytosolic glycolysis (plants), pyruvate dehydrogenase and TCA cycle
- NAD + CoA + 2-Oxoglutarate -> NADH + CO2 + Succinyl-CoA in the cytosol. 2-Oxogluterate dehydrogenase (EC 1.2.4.2, 1.8.1.4, 2.3.1.61), no gene assigned.

spermine and spermidine degradation I
- Acetyl-CoA + Spermidine -> CoA + H+ + N1-Acetylspermidine in the cytosol. Spermidine acetyltransferase (EC 2.3.1.57), no gene assigned.

superpathway of phospholipid biosynthesis I (bacteria)
- Glycerol-3-phosphate + strcoa -> CoA + 1-octadecanoyl-sn-glycerol 3-phosphate in the cytosol. stearoyl-glycerol-3-phosphate O-acyltransferase (EC 2.3.1.15), no gene assigned.

fructoselysine and psicoselysine degradation
- ATP + fructoselysine -> ADP + Fructoselysine 6-phosphate in the cytosol. rxn11510 (EC 2.7.1.-), no gene assigned.

Drug metabolism - cytochrome P450
- GSH + Aldophosphamide <-> H2O + 4-Glutathionyl cyclophosphamide in the cytosol. aldophosphamide:glutathione R-transferase (EC 2.5.1.18), no gene assigned.

Fluorobenzoate degradation
- GSH + R-CN <-> H+ + HCN + R-S-Glutathione in the cytosol. Glutathione S-transferase (EC 2.5.1.18), no gene assigned.

Phosphonate and phosphinate metabolism
- Acetyl-CoA + Demethylphosphinothricin <-> CoA + N-Adpt in the cytosol. acetyl-CoA:demethylphosphinothricin N-acetyltransferase (EC 2.3.1.-, 2.3.1.183), no gene assigned.

sulfide oxidation III (persulfide dioxygenase)
- H2O + O2 + S-Sulfanylglutathione -> GSH + Sulfite in the cytosol. S-sulfanylglutathione:oxygen oxidoreductase (EC 1.13.11.18), no gene assigned.

ketogluconate metabolism
- NADP + L-Sorbosonate <-> NADPH + H+ + 2,5-diketo-D-gluconate in the cytosol. 2-dehydro-L-idonate:NADP+ 5-oxidoreductase (EC 1.1.1.274), no gene assigned.

ATP biosynthesis
- ADP [cytosol] + Phosphate [cytosol] + 4 H+ [extracellularC] -> H2O [cytosol] + ATP [cytosol] + 3 H+ [cytosol]. ATP synthase (four protons for one ATP) (periplasm) (EC 3.6.3.14, 7.1.2.2), no gene assigned.

L-leucine degradation I
- ADP + Phosphate + Isovaleryl-CoA -> ATP + CoA + Isovaleric acid in the cytosol. 4-Methyl-2-oxopentanoate:NAD+ oxidoreductase (EC 1.2.1.25), no gene assigned.